Regulon: Potri.008G101400 targets
Species: Populus trichocarpa
Database: PlantRegMap
Method: promoter scan with the factor's binding motif, no further support

Genes with the motif in their promoter (704):
Potri.005G193800, Potri.001G456100, Potri.018G063600, Potri.015G061800, Potri.013G151500, Potri.015G137100, Potri.T030700, Potri.011G077700, Potri.001G430900, Potri.004G041400, Potri.011G035000, Potri.001G358100, Potri.002G057700, Potri.004G157500, Potri.T060300, Potri.007G130900, Potri.003G176700, Potri.002G049500, Potri.005G207200, Potri.015G053100, Potri.008G105000, Potri.008G150100, Potri.013G083000, Potri.011G158000, Potri.015G043400,
Potri.006G065400, Potri.019G035700, Potri.002G074100, Potri.015G099700, Potri.017G123500, Potri.019G108700, Potri.002G220700, Potri.012G083600, Potri.013G014200, Potri.016G041300, Potri.007G062700, Potri.005G032900, Potri.005G022000, Potri.010G056100, Potri.013G039400, Potri.014G089100, Potri.012G012400, Potri.014G025400, Potri.012G118700, Potri.014G065000, Potri.T130000, Potri.005G119500, Potri.014G031000, Potri.019G120900, Potri.002G204000,
Potri.019G102600, Potri.004G182700, Potri.016G065800, Potri.T043700, Potri.009G045000, Potri.014G020800, Potri.017G035900, Potri.010G142000, Potri.016G038900, Potri.001G349000, Potri.013G118700, Potri.002G221900, Potri.002G117300, Potri.011G084300, Potri.006G071900, Potri.003G097500, Potri.010G182300, Potri.019G057600, Potri.005G247400, Potri.016G054800, Potri.017G114800, Potri.019G038200, Potri.009G148500, Potri.018G048200, Potri.001G062500,
Potri.010G012700, Potri.017G089600, Potri.011G019800, Potri.014G168000, Potri.003G135900, Potri.T025600, Potri.T011700, Potri.005G184300, Potri.005G242900, Potri.002G127500, Potri.001G449200, Potri.009G118400, Potri.010G067200, Potri.002G184800, Potri.011G108600, Potri.003G035800, Potri.007G050500, Potri.001G144200, Potri.006G033400, Potri.006G066600, Potri.018G007400, Potri.011G143800, Potri.019G018800, Potri.006G218900, Potri.016G045900,
Potri.014G049900, Potri.019G080800, Potri.006G095700, Potri.007G078600, Potri.018G028300, Potri.015G139100, Potri.011G077500, Potri.007G115500, Potri.T075700, Potri.004G054400, Potri.006G252100, Potri.001G060700, Potri.006G022900, Potri.007G028600, Potri.013G078000, Potri.009G002500, Potri.001G039700, Potri.008G079300, Potri.016G076100, Potri.001G375700, Potri.001G188600, Potri.017G114400, Potri.008G006100, Potri.015G086200, Potri.007G042200,
Potri.005G180500, Potri.015G102900, Potri.003G136400, Potri.014G154800, Potri.001G105100, Potri.015G090700, Potri.T103700, Potri.015G077200, Potri.010G064300, Potri.007G028900, Potri.006G137200, Potri.010G200000, Potri.001G072000, Potri.012G012600, Potri.003G115900, Potri.016G102200, Potri.008G144100, Potri.010G169800, Potri.017G040700, Potri.004G211000, Potri.008G203800, Potri.010G022400, Potri.019G069400, Potri.009G112800, Potri.001G186100,
Potri.007G099900, Potri.015G027900, Potri.T070100, Potri.005G072500, Potri.001G116600, Potri.001G332700, Potri.019G104200, Potri.001G370000, Potri.008G218000, Potri.T149200, Potri.016G083800, Potri.011G045600, Potri.007G109900, Potri.010G238300, Potri.002G155200, Potri.012G055500, Potri.006G036900, Potri.008G221900, Potri.012G040100, Potri.009G073800, Potri.008G116400, Potri.019G019900, Potri.005G225200, Potri.001G334500, Potri.013G104200,
Potri.010G056600, Potri.011G016800, Potri.018G059500, Potri.010G137000, Potri.018G029300, Potri.018G039200, Potri.001G139000, Potri.001G246400, Potri.004G236800, Potri.017G064800, Potri.013G047600, Potri.005G214500, Potri.T031500, Potri.019G049400, Potri.006G268100, Potri.018G115400, Potri.T101400, Potri.004G057600, Potri.008G210400, Potri.018G060000, Potri.004G142500, Potri.010G096800, Potri.007G078300, Potri.018G090500, Potri.011G070500,
Potri.009G012200, Potri.002G226000, Potri.005G139400, Potri.006G111000, Potri.014G042800, Potri.012G068000, Potri.003G061700, Potri.008G068500, Potri.012G119300, Potri.002G198400, Potri.002G223900, Potri.014G186300, Potri.001G370900, Potri.003G090300, Potri.003G017600, Potri.002G000800, Potri.016G085600, Potri.016G064500, Potri.013G131200, Potri.004G143600, Potri.002G123600, Potri.002G154100, Potri.010G118900, Potri.002G139800, Potri.005G200100,
Potri.012G105200, Potri.003G004200, Potri.001G435400, Potri.001G218100, Potri.010G205200, Potri.013G093800, Potri.004G010400, Potri.018G147700, Potri.008G218800, Potri.009G100400, Potri.T076900, Potri.016G057100, Potri.003G070300, Potri.015G098200, Potri.013G032400, Potri.004G123300, Potri.004G234900, Potri.008G152200, Potri.010G103600, Potri.004G225900, Potri.001G117900, Potri.001G028700, Potri.012G105900, Potri.009G055600, Potri.004G141100,
Potri.010G200900, Potri.T134800, Potri.006G280700, Potri.015G050400, Potri.011G138900, Potri.004G022700, Potri.001G426400, Potri.008G218200, Potri.002G176500, Potri.005G231400, Potri.008G140300, Potri.019G081500, Potri.001G335400, Potri.013G001300, Potri.008G004300, Potri.T137700, Potri.004G007200, Potri.005G079500, Potri.001G000200, Potri.001G357800, Potri.017G079900, Potri.015G054700, Potri.017G092600, Potri.001G155000, Potri.001G466200,
Potri.001G098200, Potri.011G026500, Potri.019G075200, Potri.005G092000, Potri.010G165300, Potri.007G055800, Potri.009G159300, Potri.014G041100, Potri.009G024900, Potri.018G018300, Potri.014G090800, Potri.008G121100, Potri.018G115000, Potri.015G139800, Potri.004G210200, Potri.001G202600, Potri.002G138900, Potri.012G042600, Potri.012G024400, Potri.009G049800, Potri.018G142100, Potri.001G179200, Potri.005G033000, Potri.016G037400, Potri.001G184700,
Potri.004G138000, Potri.010G036200, Potri.004G118400, Potri.018G121800, Potri.002G228600, Potri.017G152400, Potri.006G197400, Potri.008G194400, Potri.008G108400, Potri.006G055900, Potri.001G276200, Potri.019G034500, Potri.012G094300, Potri.005G077400, Potri.018G025800, Potri.012G125800, Potri.006G155900, Potri.014G177000, Potri.012G016700, Potri.005G117400, Potri.006G011600, Potri.001G157300, Potri.T021800, Potri.015G058400, Potri.010G048500,
Potri.001G436300, Potri.015G087400, Potri.016G015900, Potri.001G012800, Potri.003G202800, Potri.002G184000, Potri.019G123100, Potri.001G338700, Potri.016G144100, Potri.002G130800, Potri.002G053600, Potri.007G078500, Potri.007G112700, Potri.014G150900, Potri.014G193500, Potri.006G225400, Potri.018G145400, Potri.T031300, Potri.002G120100, Potri.T054200, Potri.016G044500, Potri.016G007100, Potri.001G437200, Potri.017G133800, Potri.004G046900,
Potri.002G132800, Potri.003G024300, Potri.016G011300, Potri.007G103300, Potri.004G108900, Potri.018G150000, Potri.019G039600, Potri.009G133600, Potri.015G122000, Potri.006G280000, Potri.002G048300, Potri.008G127500, Potri.010G140500, Potri.003G039100, Potri.001G456900, Potri.010G072200, Potri.012G106700, Potri.001G438200, Potri.004G062700, Potri.006G203500, Potri.007G081700, Potri.017G050500, Potri.001G022300, Potri.001G338600, Potri.014G162100,
Potri.T097000, Potri.002G221800, Potri.006G029400, Potri.008G167100, Potri.014G067300, Potri.003G030600, Potri.010G077400, Potri.004G204900, Potri.010G147300, Potri.001G398900, Potri.006G061200, Potri.010G212100, Potri.004G098400, Potri.009G134000, Potri.006G146200, Potri.016G028700, Potri.019G070800, Potri.004G134200, Potri.002G112400, Potri.014G138200, Potri.003G174000, Potri.010G206000, Potri.002G126600, Potri.019G121200, Potri.002G022300,
Potri.008G148600, Potri.003G009800, Potri.008G128600, Potri.002G224100, Potri.016G070300, Potri.012G092100, Potri.010G242000, Potri.004G186800, Potri.004G041700, Potri.001G244000, Potri.011G121800, Potri.011G133700, Potri.017G071800, Potri.008G141400, Potri.003G169000, Potri.001G282900, Potri.010G173500, Potri.001G259100, Potri.015G043200, Potri.009G125300, Potri.019G054800, Potri.008G127600, Potri.008G082800, Potri.003G205300, Potri.010G090800,
Potri.010G138200, Potri.001G415700, Potri.003G170700, Potri.018G016600, Potri.009G158800, Potri.012G077900, Potri.003G144100, Potri.008G133400, Potri.015G062900, Potri.010G049200, Potri.T112900, Potri.003G188600, Potri.015G020900, Potri.005G230300, Potri.008G033900, Potri.014G164500, Potri.015G102700, Potri.010G248200, Potri.004G003300, Potri.002G143500, Potri.001G145400, Potri.016G023400, Potri.017G141400, Potri.002G207800, Potri.012G084200,
Potri.013G134800, Potri.019G003000, Potri.003G176500, Potri.T177100, Potri.006G088200, Potri.013G040500, Potri.T100600, Potri.011G115500, Potri.017G136600, Potri.018G082200, Potri.014G000700, Potri.001G024600, Potri.T024500, Potri.013G022300, Potri.017G005700, Potri.004G143000, Potri.010G090400, Potri.012G112300, Potri.010G049100, Potri.010G127000, Potri.016G036200, Potri.006G106300, Potri.004G226300, Potri.T060700, Potri.007G070100,
Potri.014G018700, Potri.006G213800, Potri.005G041000, Potri.001G073900, Potri.004G157800, Potri.010G098900, Potri.007G025300, Potri.003G050600, Potri.006G177100, Potri.006G185600, Potri.007G128600, Potri.008G065600, Potri.005G167300, Potri.006G043000, Potri.010G107600, Potri.010G055400, Potri.013G153300, Potri.013G131600, Potri.001G401500, Potri.014G170700, Potri.001G063200, Potri.006G177200, Potri.008G218400, Potri.016G051400, Potri.001G148500,
Potri.002G220900, Potri.014G061700, Potri.011G123700, Potri.018G109400, Potri.012G120300, Potri.016G090900, Potri.015G034800, Potri.001G355400, Potri.018G071300, Potri.018G065700, Potri.002G096000, Potri.006G139900, Potri.006G015000, Potri.009G156500, Potri.007G125400, Potri.007G031600, Potri.002G215000, Potri.018G107300, Potri.008G183500, Potri.008G076900, Potri.010G029200, Potri.009G145300, Potri.013G041400, Potri.016G084800, Potri.008G181700,
Potri.008G118700, Potri.005G223200, Potri.001G092200, Potri.003G027700, Potri.T069900, Potri.T060400, Potri.008G039100, Potri.014G068700, Potri.010G028800, Potri.011G070800, Potri.017G054600, Potri.T143700, Potri.001G255100, Potri.005G133200, Potri.001G208800, Potri.014G029700, Potri.007G012700, Potri.009G078100, Potri.009G161900, Potri.018G056000, Potri.001G218400, Potri.007G033500, Potri.018G099200, Potri.010G048600, Potri.014G011000,
Potri.006G048300, Potri.004G032400, Potri.018G097000, Potri.012G080100, Potri.004G230800, Potri.001G126400, Potri.T036300, Potri.007G055600, Potri.009G054500, Potri.T152700, Potri.017G089000, Potri.001G375500, Potri.006G071800, Potri.013G070500, Potri.T108100, Potri.010G082700, Potri.005G065200, Potri.002G166600, Potri.018G036900, Potri.002G155100, Potri.008G179200, Potri.019G041500, Potri.014G026700, Potri.008G164000, Potri.004G145400,
Potri.001G464400, Potri.002G181600, Potri.012G061400, Potri.008G020200, Potri.018G068000, Potri.003G031200, Potri.001G286400, Potri.004G122000, Potri.018G066800, Potri.001G148100, Potri.003G029300, Potri.002G196400, Potri.010G057000, Potri.001G240800, Potri.011G081800, Potri.017G053800, Potri.T174700, Potri.001G141800, Potri.019G110400, Potri.004G049100, Potri.006G167300, Potri.014G065800, Potri.004G033800, Potri.008G044900, Potri.017G086500,
Potri.002G023400, Potri.014G025700, Potri.001G357700, Potri.013G046200, Potri.007G099800, Potri.014G082300, Potri.015G033500, Potri.001G214200, Potri.017G093500, Potri.001G160600, Potri.016G002500, Potri.005G213500, Potri.001G290200, Potri.003G113800, Potri.011G086000, Potri.008G225700, Potri.014G028500, Potri.009G159400, Potri.002G178000, Potri.014G011200, Potri.018G132200, Potri.013G109300, Potri.001G303200, Potri.011G049900, Potri.005G160400,
Potri.001G094100, Potri.019G006000, Potri.T126600, Potri.015G008500, Potri.016G019700, Potri.017G141200, Potri.010G239400, Potri.010G021900, Potri.010G016000, Potri.004G157700, Potri.005G072000, Potri.010G087900, Potri.012G033200, Potri.011G095800, Potri.017G085900, Potri.009G112400, Potri.013G084500, Potri.001G098400, Potri.003G030200, Potri.017G069800, Potri.008G036900, Potri.001G408000, Potri.002G127800, Potri.001G217800, Potri.017G132900,
Potri.018G068400, Potri.T017700, Potri.013G021300, Potri.019G030600, Potri.001G386700, Potri.002G196800, Potri.014G010400, Potri.018G030900, Potri.008G142700, Potri.008G020100, Potri.001G448900, Potri.015G141600, Potri.002G031200, Potri.001G188500, Potri.004G218500, Potri.011G086100, Potri.019G123800, Potri.014G105900, Potri.008G150200, Potri.004G160000, Potri.001G361500, Potri.005G043400, Potri.001G319900, Potri.001G382000, Potri.006G264300,
Potri.011G152700, Potri.017G015700, Potri.002G147000, Potri.018G102000, Potri.003G181400, Potri.010G241800, Potri.T007600, Potri.004G126700, Potri.001G276300, Potri.007G146100, Potri.008G013000, Potri.015G081600, Potri.009G049600, Potri.002G108900, Potri.006G104300, Potri.006G184400, Potri.018G118700, Potri.014G003100, Potri.019G092600, Potri.001G103100, Potri.018G068100, Potri.001G342000, Potri.013G041100, Potri.T161600, Potri.002G160600,
Potri.017G127800, Potri.016G032000, Potri.016G127500, Potri.002G216200
